TCA cycle, glyoxylate bypass in Cronobacter sakazakii ATCC 29544

Genome GCF_000982825.1 (Gammaproteobacteria); 2 of 2 orthologous groups present.

- AceA, Isocitrate lyase (COG2224; EC 4.1.3.1): CSK29544_RS06645 (WP_007702409.1, 435 aa)
  D-threo-isocitrate = glyoxylate + succinate
- AceB, Malate synthase (COG2225; EC 2.3.3.9): CSK29544_RS06640 (WP_007891567.1, 532 aa)
  glyoxylate + acetyl-CoA + H2O = (S)-malate + CoA + H(+)
